Phenylalanine, tyrosine and tryptophan biosynthesis - Flavobacterium cerinum
KEGG pathway fcu00400
Organism: Flavobacterium cerinum (Prokaryotes > Bacteria > Bacteroidota > Flavobacterium)
Projected from a reference pathway through KEGG orthologs, so not all of it need apply to this organism.
Class: Metabolism > Amino acid metabolism

Tryptophan biosynthesis, chorismate => tryptophan (module M00023, complete in this genome)
1) Chorismate => Anthranilate. Chorismate + Ammonia <=> Anthranilate + Pyruvate + H2O (R00985, EC 4.1.3.27). Catalysed by anthranilate synthase component I: NOX80_11385; anthranilate synthase component II: NOX80_11380. Alternatively: Chorismate + L-Glutamine <=> Anthranilate + Pyruvate + L-Glutamate (R00986, EC 4.1.3.27). Catalysed by anthranilate synthase component I: NOX80_11385; anthranilate synthase component II: NOX80_11380.
2) Anthranilate <=> N-(5-Phospho-D-ribosyl)anthranilate. N-(5-Phospho-D-ribosyl)anthranilate + Diphosphate <=> Anthranilate + 5-Phospho-alpha-D-ribose 1-diphosphate (R01073, EC 2.4.2.18). Catalysed by anthranilate phosphoribosyltransferase: trpD (NOX80_11375).
3) N-(5-Phospho-D-ribosyl)anthranilate <=> 1-(2-Carboxyphenylamino)-1-deoxy-D-ribulose 5-phosphate (R03509, EC 5.3.1.24). Catalysed by phosphoribosylanthranilate isomerase: NOX80_11365.
4) 1-(2-Carboxyphenylamino)-1-deoxy-D-ribulose 5-phosphate <=> Indoleglycerol phosphate. 1-(2-Carboxyphenylamino)-1-deoxy-D-ribulose 5-phosphate <=> Indoleglycerol phosphate + CO2 + H2O (R03508, EC 4.1.1.48). Catalysed by indole-3-glycerol phosphate synthase: trpC (NOX80_11370).
5) Indoleglycerol phosphate <=> L-Tryptophan. L-Serine + Indoleglycerol phosphate <=> L-Tryptophan + D-Glyceraldehyde 3-phosphate + H2O (R02722, EC 4.2.1.20). Catalysed by tryptophan synthase alpha chain: trpA (NOX80_11355); tryptophan synthase beta chain: trpB (NOX80_11360).

Shikimate pathway, phosphoenolpyruvate + erythrose-4P => chorismate (module M00022, partly present)
1) Phosphoenolpyruvate + D-Erythrose 4-phosphate => 2-Dehydro-3-deoxy-D-arabino-heptonate 7-phosphate. Reaction R01826. No gene is listed for this step.
2) 2-Dehydro-3-deoxy-D-arabino-heptonate 7-phosphate => 3-Dehydroquinate. 2-Dehydro-3-deoxy-D-arabino-heptonate 7-phosphate <=> 3-Dehydroquinate + Orthophosphate (R03083, EC 4.2.3.4). Catalysed by 3-dehydroquinate synthase: aroB (NOX80_13420).
3) 3-Dehydroquinate <=> 3-Dehydroshikimate. 3-Dehydroquinate <=> 3-Dehydroshikimate + H2O (R03084, EC 4.2.1.10). Catalysed by 3-dehydroquinate dehydratase II: aroQ (NOX80_18240).
4) 3-Dehydroshikimate <=> Shikimate. Reaction R02413. No gene is listed for this step.
5) Shikimate => Shikimate 3-phosphate. ATP + Shikimate <=> ADP + Shikimate 3-phosphate (R02412, EC 2.7.1.71). Catalysed by shikimate kinase: NOX80_08905.
6) Shikimate 3-phosphate <=> 5-O-(1-Carboxyvinyl)-3-phosphoshikimate. Phosphoenolpyruvate + Shikimate 3-phosphate <=> Orthophosphate + 5-O-(1-Carboxyvinyl)-3-phosphoshikimate (R03460, EC 2.5.1.19). Catalysed by 3-phosphoshikimate 1-carboxyvinyltransferase: aroA (NOX80_06445).
7) 5-O-(1-Carboxyvinyl)-3-phosphoshikimate => Chorismate. 5-O-(1-Carboxyvinyl)-3-phosphoshikimate <=> Chorismate + Orthophosphate (R01714, EC 4.2.3.5). Catalysed by chorismate synthase: aroC (NOX80_15315).

Phenylalanine biosynthesis, chorismate => phenylpyruvate => phenylalanine (module M00024, partly present)
1) Chorismate <=> Prephenate (R01715, EC 5.4.99.5). Catalysed by chorismate mutase: NOX80_06405.
2) Prephenate => Phenylpyruvate. Prephenate <=> Phenylpyruvate + H2O + CO2 (R01373, EC 4.2.1.51). Catalysed by prephenate dehydratase: NOX80_06390.
3) Phenylpyruvate <=> L-Phenylalanine. L-Phenylalanine + 2-Oxoglutarate <=> Phenylpyruvate + L-Glutamate (R00694, EC 2.6.1.1, 2.6.1.9). Catalysed by aspartate aminotransferase: NOX80_01100, NOX80_15475; histidinol-phosphate aminotransferase: hisC (NOX80_12930).

Tyrosine biosynthesis, chorismate => HPP => tyrosine (module M00025, partly present)
1) Chorismate <=> Prephenate. Reaction R01715 (NOX80_06405), as in step 1 of module M00024.
2) Prephenate <=> 3-(4-Hydroxyphenyl)pyruvate. Prephenate + NAD+ <=> 3-(4-Hydroxyphenyl)pyruvate + CO2 + NADH + H+ (R01728, EC 1.3.1.12). Catalysed by prephenate dehydrogenase: NOX80_06400.
3) 3-(4-Hydroxyphenyl)pyruvate <=> L-Tyrosine. L-Tyrosine + 2-Oxoglutarate <=> 3-(4-Hydroxyphenyl)pyruvate + L-Glutamate (R00734, EC 2.6.1.1, 2.6.1.9). Catalysed by aspartate aminotransferase: NOX80_01100, NOX80_15475; histidinol-phosphate aminotransferase: hisC.

Further reactions
L-Arogenate => L-Phenylalanine. L-Arogenate <=> L-Phenylalanine + H2O + CO2 (R00691, EC 4.2.1.51). Catalysed by prephenate dehydratase: NOX80_06390.
Indoleglycerol phosphate <=> Indole. Indoleglycerol phosphate <=> Indole + D-Glyceraldehyde 3-phosphate (R02340, EC 4.2.1.20). Catalysed by tryptophan synthase alpha chain: trpA; tryptophan synthase beta chain: trpB.
Indole => L-Tryptophan. L-Serine + Indole <=> L-Tryptophan + H2O (R00674, EC 4.2.1.20). Catalysed by tryptophan synthase alpha chain: trpA; tryptophan synthase beta chain: trpB.
L-Phenylalanine => L-Tyrosine. Tetrahydrobiopterin + L-Phenylalanine + Oxygen <=> Dihydrobiopterin + L-Tyrosine + H2O (R01795, EC 1.14.16.1). Catalysed by phenylalanine-4-hydroxylase: NOX80_00375.

Modules complete in this genome
Tryptophan biosynthesis, chorismate => tryptophan (M00023)
